A KEGG organism pathway
Organism: Candidatus Rhabdochlamydia porcellionis (Prokaryotes > Bacteria > Chlamydiota > Rhabdochlamydia)
Projected from a reference pathway through KEGG orthologs, so not all of it need apply to this organism.
Only part of this genome's gene assignments is listed here.

Genes:
* RHAB15C_0001058: Endonuclease 4 [K01151; EC 3.1.21.2]
* RHAB15C_0000865: DNA-3-methyladenine glycosylase 1 [K01246; EC 3.2.2.20]
* RHAB15C_0000877: DNA ligase [K01972; EC 6.5.1.2]
* RHAB15C_0000112: DNA polymerase I [K02335; EC 2.7.7.7]
* RHAB15C_0000046: Adenine DNA glycosylase [K03575; EC 3.2.2.31]
* RHAB15C_0000008: Uracil-DNA glycosylase [K03648; EC 3.2.2.27]
* RHAB15C_0000618: Putative 3-methyladenine DNA glycosylase [K03652; EC 3.2.2.21]
* RHAB15C_0000680: Formamidopyrimidine-DNA glycosylase [K10563; EC 3.2.2.23, 4.2.99.18]
* RHAB15C_0001255: Endonuclease III [K10773; EC 3.2.2.-, 4.2.99.18]

Name of this pathway: Base excision repair - Candidatus Rhabdochlamydia porcellionis
KEGG pathway rpor03410
Class: Genetic Information Processing > Replication and repair
